Organism: Lentzea xinjiangensis. Proteins placed by automatic annotation (unreviewed entries).

Member: pyrroloquinoline-quinone synthase (EC 1.3.3.11). Genes: pqqC (SAMN05216188_102303, A0A1H9DW85)
  6-(2-amino-2-carboxyethyl)-7,8-dioxo-1,2,3,4,7,8-hexahydroquinoline-2,4-dicarboxylate + 3 O2 = pyrroloquinoline quinone + 2 H2O2 + 2 H2O + H(+) [RHEA:10692]
Member: PqqA peptide cyclase (EC 1.21.98.4). Genes: pqqE (SAMN05216188_102305, A0A1H9DWG3)
  [PQQ precursor protein] + S-adenosyl-L-methionine = E-Y cross-linked-[PQQ precursor protein] + 5'-deoxyadenosine + L-methionine + H(+) [RHEA:56836]
Other members. Genes: SAMN05216188_102302 (A0A1H9DWJ2), pqqB (SAMN05216188_102306, A0A1H9DWQ6), SAMN05216188_102304 (A0A1H9DYI6)

Pathway: pyrroloquinoline quinone biosynthesis (cofactor biosynthesis) in Lentzea xinjiangensis.
